Organism: Puma concolor. Proteins placed by automatic annotation (unreviewed entries).

Member: 7-dehydrocholesterol reductase (EC 1.3.1.21); cholesterol-5,6-oxide hydrolase (EC 3.3.2.11). Genes: DHCR7 (A0A6P6H776)
  cholesterol + NADP(+) = 7-dehydrocholesterol + NADPH + H(+) [RHEA:23984]
  7-dehydrodesmosterol + NADPH + H(+) = desmosterol + NADP(+) [RHEA:46740]
  5,6alpha-epoxy-5alpha-cholestan-3beta-ol + H2O = 5alpha-cholestane-3beta,5,6beta-triol [RHEA:11964]
  5,6beta-epoxy-5beta-cholestan-3beta-ol + H2O = 5alpha-cholestane-3beta,5,6beta-triol [RHEA:15113]
Member: Delta(14)-sterol reductase (EC 1.3.1.70). Genes: LBR (A0A6P6I4D8)
  4,4-dimethyl-8,14-cholestadien-3beta-ol + NADPH + H(+) = 4,4-dimethyl-5alpha-cholest-8-en-3beta-ol + NADP(+) [RHEA:46812]
  4,4-dimethyl-5alpha-cholesta-8,24-dien-3beta-ol + NADP(+) = 4,4-dimethyl-5alpha-cholesta-8,14,24-trien-3beta-ol + NADPH + H(+) [RHEA:18561]
  5alpha-cholest-8,14-dien-3beta-ol + NADPH + H(+) = 5alpha-cholest-8-en-3beta-ol + NADP(+) [RHEA:46456]
Member: Delta(14)-sterol reductase (EC 1.3.1.70). Genes: TM7SF2 (A0A6P6H5Y2)
  4,4-dimethyl-8,14-cholestadien-3beta-ol + NADPH + H(+) = 4,4-dimethyl-5alpha-cholest-8-en-3beta-ol + NADP(+) [RHEA:46812]
  5alpha-cholest-8,14-dien-3beta-ol + NADPH + H(+) = 5alpha-cholest-8-en-3beta-ol + NADP(+) [RHEA:46456]
  4,4-dimethyl-5alpha-cholesta-8,24-dien-3beta-ol + NADP(+) = 4,4-dimethyl-5alpha-cholesta-8,14,24-trien-3beta-ol + NADPH + H(+) [RHEA:18561]

Pathway: cholesterol biosynthesis (steroid biosynthesis) in Puma concolor.
